Gut microbiome atlas model msp_1785: Valine, leucine and isoleucine biosynthesis
Organism: Haemophilus quentini (metagenomic species pangenome msp_1785)
4 reactions.
The model file names no subsystems; reactions are grouped by the subsystem or pathway that their identifiers have in BiGG, VMH, KEGG or MetaCyc, so a group may be only a fragment of its pathway.

- NADH + CO2 + 2-Oxobutyrate <-> NAD + D-erythro-3-Methylmalate in the cytosol. rxn00735 (EC 1.1.1.85), no gene assigned.
- NAD + 3-Isopropylmalate <-> NADH + H+ + 2-isopropyl-3-oxosuccinate in the cytosol. 3-Isopropylmalate:NAD+ oxidoreductase (EC 1.1.1.85), no gene assigned.
- 2,3-Dihydroxy-3-methylvalerate -> H2O + 3MOP in the cytosol. (R)-2,3-Dihydroxy-3-methylpentanoate hydro-lyase (EC 4.2.1.9), no gene assigned.
- Pyruvate + H+ + 2-Oxobutyrate -> CO2 + 2-Aceto-2-hydroxybutanoate in the cytosol. 2-aceto-2-hydroxybutanoate synthase (EC 4.1.3.18), no gene assigned.